Translation factors in Oricola thermophila MEBiC13590

Genome GCF_013358405.1 (Alphaproteobacteria); 11 of 21 orthologous groups present.

- TufA, Translation elongation factor EF-Tu, a GTPase (COG0050): HTY61_RS07105 (WP_175276136.1, 391 aa)
- Pth, Peptidyl-tRNA hydrolase (COG0193; EC 3.1.1.29): HTY61_RS00815 (WP_175275001.1, 242 aa)
- PrfA, Protein chain release factor RF1 (COG0216): HTY61_RS17985 (WP_175278096.1, 357 aa)
- Efp, Translation elongation factor P (EF-P)/translation initiation factor 5A (eIF-5A) (COG0231): HTY61_RS19105 (WP_175278300.1, 187 aa)
- Tsf, Translation elongation factor EF-Ts (COG0264): HTY61_RS06335 (WP_175275996.1, 304 aa)
- InfC, Translation initiation factor IF-3 (COG0290): HTY61_RS15665 (WP_175278591.1, 178 aa)
- InfA, Translation initiation factor IF-1 (COG0361): HTY61_RS01270 (WP_175275088.1, 72 aa)
- FusA, Translation elongation factor EF-G, a GTPase (COG0480): HTY61_RS01005 (WP_175275037.1, 652 aa), HTY61_RS07110 (WP_175276137.1, 696 aa)
- InfB, Translation initiation factor IF-2, a GTPase (COG0532): HTY61_RS14275 (WP_175277428.1, 856 aa)
- PrfB, Protein chain release factor PrfB (COG1186): HTY61_RS05845 (WP_175275914.1, 376 aa), HTY61_RS15785 (WP_175277697.1, 145 aa)
- PrfC, Peptide chain release factor RF-3 (COG4108): HTY61_RS15485 (WP_175277646.1, 528 aa)
Not found in this genome: SUI1 (COG0023), SUI2 (COG1093), GCD2 (COG1184), eRF1 (COG1503), GCD7 (COG1601), TIF6 (COG1976), EFB1 (COG2092), SelB (COG3276), TEF1 (COG5256), GCD11 (COG5257)
